CDP-diacylglycerol biosynthesis in Acromyrmex heyeri

Class: Phospholipid metabolism. Proteins placed by automatic annotation (unreviewed entries).

Sub-pathway: CDP-diacylglycerol from sn-glycerol 3-phosphate
Step 3 of 3: phosphatidate cytidylyltransferase (EC 2.7.7.41). Genes: Cdsa (G6Z77_0012471, A0A836JSA8)
  a 1,2-diacyl-sn-glycero-3-phosphate + CTP + H(+) = a CDP-1,2-diacyl-sn-glycerol + diphosphate [RHEA:16229]

Not placed at a step:
Other members. Genes: Tamm41 (G6Z77_0000456, A0A836G814)
